One subsystem of Gemmobacter-aquarius (paromita98/RECONSTRUCTION-OF-GENOME-SCALE-METABOLIC-MODEL), a genome-scale metabolic model of Paragemmobacter aquarius: 57 reactions and 2 genes.

reaction | equation | compartment | EC | gene rule | PMID
Cholesterol,NADPH:oxygen oxidoreductase (7alpha-hydroxylating) | H+ + O2 + NADPH + Cholesterol -> H2O + NADP + 7alpha-Hydroxycholesterol | cytosol | 1.14.14.23, 1.14.13.17 | - | -
7alpha-Hydroxycholesterol:NAD+ 3-oxidoreductase | NAD + 7alpha-Hydroxycholesterol <-> H+ + NADH + 7alpha-Hydroxycholest-4-en-3-one | cytosol | 1.1.1.181 | - | -
Cholest-5-ene-3beta,7alpha-diol:NAD+ 3-oxidoreductase | NADP + 7alpha-Hydroxycholesterol <-> H+ + NADPH + 7alpha-Hydroxycholest-4-en-3-one | cytosol | 1.1.1.181 | - | -
7alpha-Hydroxy-5beta-cholestan-3-one:NADP+ delta4-oxidoreductase | H+ + NADPH + 7alpha-Hydroxycholest-4-en-3-one -> NADP + 7alpha-Hydroxy-5beta-cholestan-3-one | cytosol | 1.3.1.3, 1.3.1.23 | NZ_CP028918_1_306960_308015 | -
3alpha,7alpha-Dihydroxy-5beta-cholestane:NAD+ oxidoreductase (B-specific) | NAD + 5beta-Cholestane-3alpha,7alpha-diol <-> H+ + NADH + 7alpha-Hydroxy-5beta-cholestan-3-one | cytosol | 1.1.1.213 | - | -
3alpha,7alpha-Dihydroxy-5beta-cholestane:NADP+ oxidoreductase (B-specific) | NADP + 5beta-Cholestane-3alpha,7alpha-diol <-> H+ + NADPH + 7alpha-Hydroxy-5beta-cholestan-3-one | cytosol | 1.1.1.213 | - | -
3-Oxo-5beta-steroid:NADP+ delta4-oxidoreductase | H+ + NADPH + Progesterone -> NADP + 5beta-Pregnane-3,20-dione | cytosol | 1.3.1.3, 1.3.1.23 | NZ_CP028918_1_306960_308015 | -
Androsterone:NAD+ oxidoreductase | NAD + Androsterone <-> H+ + NADH + Androstanedione | cytosol | 1.1.1.213 | - | -
Androsterone:NADP+ oxidoreductase | NADP + Androsterone <-> H+ + NADPH + Androstanedione | cytosol | 1.1.1.213 | - | -
5beta-Cholestan-3-one:NADP+ 4,5-oxidoreductase | H+ + NADPH + Cholestenone -> NADP + Coprostan-3-one | cytosol | 1.3.1.3, 1.3.1.23 | NZ_CP028918_1_306960_308015 | -
Cholate:CoA ligase (AMP-forming) | ATP + CoA + Cholate -> PPi + AMP + Choloyl-CoA | cytosol | 6.2.1.7, 6.2.1.29 | - | -
Choloyl-CoA:glycine N-choloyltransferase | Glycine + Choloyl-CoA -> 2 H+ + CoA + Glycocholate | cytosol | 2.3.1.65 | - | -
3alpha,7alpha,12alpha-trihydroxy-5beta-cholanoyl-CoA:propanoyl-CoA C-acyltransferase | Propionyl-CoA + Choloyl-CoA <-> CoA + 3alpha,7alpha,12alpha-Trihydroxy-5beta-24-oxocholestanoyl-CoA | cytosol | 2.3.1.176, 2.3.1.154 | NZ_CP028918_1_3271499_3272707 | -
Choloyl-CoA:glycine N-choloyltransferase | Taurine + Choloyl-CoA -> 2 H+ + CoA + Taurocholate | cytosol | 2.3.1.65 | - | -
11beta,17alpha,21-Trihydroxy-5beta-pregnane-3,20-dione:NADP+ delta4-oxidoreductase | H+ + NADPH + Cortisol -> NADP + 5beta-Pregnane-11beta,17alpha,21-triol-3,20-dione | cytosol | 1.3.1.3, 1.3.1.23 | NZ_CP028918_1_306960_308015 | -
17alpha,21-dihydroxy-5beta-pregnane-3,11,20-trione:NADP+ delta4-oxidoreductase | H+ + NADPH + Cortisone -> NADP + 4,5beta-Dihydrocortisone | cytosol | 1.3.1.3, 1.3.1.23 | NZ_CP028918_1_306960_308015 | -
11beta,21-Dihydroxy-3,20-oxo-5beta-pregnan-18-al:NADP+ delta4-oxidoreductase | NADP + 11beta,21-Dihydroxy-3,20-oxo-5beta-pregnan-18-al -> H+ + NADPH + Aldosterone | cytosol | 1.3.1.3, 1.3.1.23 | NZ_CP028918_1_306960_308015 | -
Chenodeoxycholate:CoA ligase (AMP-forming) | ATP + CoA + Chenodiol -> PPi + AMP + Chenodeoxycholoyl-CoA | cytosol | 6.2.1.7, 6.2.1.29 | - | -
Propanoyl-CoA:acetyl-CoA C-acyltransferase | Propionyl-CoA + Chenodeoxycholoyl-CoA <-> CoA + 3alpha,7alpha-Dihydroxy-5beta-24-oxocholestanoyl-CoA | cytosol | 2.3.1.176, 2.3.1.154 | NZ_CP028918_1_3271499_3272707 | -
3alpha,7alpha-dihydroxy-5beta-cholanoyl-CoA:glycineN-choloyltransferase | Glycine + Chenodeoxycholoyl-CoA -> 2 H+ + CoA + Glycochenodeoxycholate | cytosol | 2.3.1.65 | - | -
3alpha,7alpha-dihydroxy-5beta-cholanoyl-CoA:taurineN-choloyltransferase | Taurine + Chenodeoxycholoyl-CoA -> 2 H+ + CoA + Taurochenodeoxycholate | cytosol | 2.3.1.65 | - | -
5beta-cholestane-3alpha,7alpha-diol,NADPH:oxygen oxidoreductase (26-hydroxylating) | H+ + O2 + NADPH + 5beta-Cholestane-3alpha,7alpha-diol -> H2O + NADP + 5beta-Cholestane-3alpha,7alpha,26-triol | cytosol | 1.14.15.15, 1.14.13.15 | - | -
3alpha,7alpha,24-trihydroxy-5beta-cholestanoyl-CoA hydro-lyase [3alpha,7alpha-dihydroxy-5beta-cholest-24-enoyl-CoA-forming] | H2O + 3alpha,7alpha-Dihydroxy-5beta-cholest-24-enoyl-CoA <-> 3alpha,7alpha,24-Trihydroxy-5beta-cholestanoyl-CoA | cytosol | 4.2.1.107 | - | -
(24R,25R)-3alpha,7alpha,12alpha,24-tetrahydroxy-5beta-cholestanoyl-CoA hydro-lyase | 3alpha,7alpha,12alpha,24-Tetrahydroxy-5beta-cholestanoyl-CoA <-> H2O + 3alpha,7alpha,12alpha-Trihydroxy-5beta-cholest-24-enoyl-CoA | cytosol | 4.2.1.107 | - | -
(24R,25R)-3alpha,7alpha,12alpha,24-tetrahydroxy-5beta-cholestanoyl-CoA hydro-lyase | (24R,25R)-3alpha,7alpha,12alpha,24-Tetrahydroxy-5beta-cholestan-26- oyl-CoA <-> H2O + 3alpha,7alpha,12alpha-Trihydroxy-5beta-cholest-24-enoyl-CoA | cytosol | 4.2.1.107 | - | -
7alpha,12alpha-Dihydroxy-5beta-cholestan-3-one:NADP+ delta4-oxidoreductase | H+ + NADPH + 7alpha,12alpha-Dihydroxycholest-4-en-3-one -> NADP + 7alpha,12alpha-Dihydroxy-5beta-cholestan-3-one | cytosol | 1.3.1.3, 1.3.1.23 | NZ_CP028918_1_306960_308015 | -
3alpha,7alpha,12alpha-Trihydroxy-5beta-cholestane:NAD+ oxidoreductase (B-specific) | NAD + 3alpha,7alpha,12alpha-Trihydroxycoprostane <-> H+ + NADH + 7alpha,12alpha-Dihydroxy-5beta-cholestan-3-one | cytosol | 1.1.1.213 | - | -
3alpha,7alpha,12alpha-Trihydroxy-5beta-cholestane:NADP+ oxidoreductase (B-specific) | NADP + 3alpha,7alpha,12alpha-Trihydroxycoprostane <-> H+ + NADPH + 7alpha,12alpha-Dihydroxy-5beta-cholestan-3-one | cytosol | 1.1.1.213 | - | -
Chenodeoxyglycocholoyl-CoA:glycine N-choloyltransferase | Glycine + Chenodeoxyglycocholoyl-CoA -> 2 H+ + CoA + Chenodeoxyglycocholate | cytosol | 2.3.1.65 | - | -
4,8,12-Trimethyltridecanoyl-CoA:propanoyl-CoA C2-4,8,12-trimethyltridecanoyltransferase | Propionyl-CoA + 4,8,12-Trimethyltridecanoyl-CoA <-> CoA + 3-Oxopristanoyl-CoA | cytosol | 2.3.1.176, 2.3.1.154 | NZ_CP028918_1_3271499_3272707 | -
5beta-cholestane-3alpha,7alpha-diol,NADPH:oxygen oxidoreductase(12alpha-hydroxylating) | H+ + O2 + NADPH + 5beta-Cholestane-3alpha,7alpha-diol -> H2O + NADP + 3alpha,7alpha,12alpha-Trihydroxycoprostane | cytosol | 1.14.14.139, 1.14.13.96 | - | -
5beta-Cholestane-3alpha,7alpha,12alpha-triol,NADPH:oxygen oxidoreductase (26-hydroxylating) | H+ + O2 + NADPH + 3alpha,7alpha,12alpha-Trihydroxycoprostane -> H2O + NADP + 5beta-Cholestane-3alpha,7alpha,12alpha,26-tetrol | cytosol | 1.14.15.15, 1.14.13.15 | - | -
(2S)-2-Methylacyl-CoA 2-epimerase | (2S)-2-Methylacyl-CoA <-> (2R)-2-Methylacyl-CoA | cytosol | 5.1.99.4 | - | -
3alpha,7alpha-dihydroxy-5beta-cholestanate,NADPH:oxygenoxidoreductase (26-hydroxylating) | O2 + NADPH + 3alpha,7alpha-Dihydroxy-5beta-cholestan-26-al -> H2O + NADP + 3alpha,7alpha-Dihydroxy-5beta-cholestanate | cytosol | 1.14.15.15, 1.14.13.15 | - | -
3alpha,7alpha-Dihydroxy-5beta-cholestanate:CoA ligase (AMP-forming) | ATP + CoA + 3alpha,7alpha-Dihydroxy-5beta-cholestanate -> PPi + AMP + 3alpha,7alpha-Dihydroxy-5beta-cholestanoyl-CoA | cytosol | 6.2.1.7, 6.2.1.29 | - | -
3alpha,7alpha-dihydroxy-5beta-cholestanate:CoA ligase (AMP-forming) | 3 H+ + ATP + CoA + 3alpha,7alpha-Dihydroxy-5beta-cholestanate -> PPi + AMP + (25R)-3alpha,7alpha-Dihydroxy-5beta-cholestanoyl-CoA | cytosol | 6.2.1.7, 6.2.1.29 | - | -
3alpha,7alpha-dihydroxy-5beta-cholestanoyl-CoA 25-epimerase | (25R)-3alpha,7alpha-Dihydroxy-5beta-cholestanoyl-CoA <-> (25S)-3alpha,7alpha-Dihydroxy-5beta-cholestanoyl-CoA | cytosol | 5.1.99.4 | - | -
cholest-5-ene-3beta,7alpha,25-triol:NAD+ 3-oxidoreductase | NAD + 7alpha,25-Dihydroxycholesterol <-> H+ + NADH + 7alpha,25-Dihydroxy-4-cholesten-3-one | cytosol | 1.1.1.181 | - | -
3beta,7alpha-dihydroxy-5-cholestenoate:NAD+ 3-oxidoreductase | NAD + 3beta,7alpha-Dihydroxy-5-cholestenoate <-> H+ + NADH + 7alpha-Hydroxy-3-oxo-4-cholestenoate | cytosol | 1.1.1.181 | - | -
cholesterol 26-hydroxylase | H+ + O2 + NADPH + Cholesterol -> H2O + NADP + 26-Hydroxycholesterol | cytosol | 1.14.15.15, 1.14.13.15 | - | -
cholest-5-ene-3beta,27-diol,NADPH:oxygen oxidoreductase (7alpha-hydroxylating) | H+ + O2 + NADPH + 26-Hydroxycholesterol -> H2O + NADP + 7alpha,27-Dihydroxycholesterol | cytosol | 1.14.14.23, 1.14.13.17 | - | -
7alpha,27-dihydroxycholesterol:NAD+ 3-oxidoreductase | NAD + 7alpha,27-Dihydroxycholesterol <-> H+ + NADH + 7alpha,26-Dihydroxy-4-cholesten-3-one | cytosol | 1.1.1.181 | - | -
7alpha,26-dihydroxy-4-cholesten-3-one,NADPH:oxygen oxidoreductase(26-hydroxylating) | 2 H+ + 2 O2 + 2 NADPH + 7alpha,26-Dihydroxy-4-cholesten-3-one -> 3 H2O + 2 NADP + 7alpha-Hydroxy-3-oxo-4-cholestenoate | cytosol | 1.14.15.15, 1.14.13.15 | - | -
cholest-5-ene-3beta,26-diol,NADPH:oxygen oxidoreductase(26-hydroxylating) | 2 H+ + 2 O2 + 2 NADPH + 26-Hydroxycholesterol -> 3 H2O + 2 NADP + 3beta-Hydroxy-5-cholestenoate | cytosol | 1.14.15.15, 1.14.13.15 | - | -
5beta-androstane-3,17-dione:NADP+ 4,5-oxidoreductase | H+ + NADPH + Androstenedione -> NADP + 5beta-Androstane-3,17-dione | cytosol | 1.3.1.3, 1.3.1.23 | NZ_CP028918_1_306960_308015 | -
3alpha-hydroxy-5alpha-pregnan-20-one:NADP+ 3-oxidoreductase(A-specific) | H+ + NADPH + 5alpha-Pregnane-3,20-dione <-> NADP + 3-alpha-OH DHP | cytosol | 1.1.1.213 | - | -
3alpha,7alpha,12alpha-trihydroxy-5beta-cholestanoate,NADPH:oxygenoxidoreductase (26-hydroxylating) | O2 + NADPH + 3alpha,7alpha,12alpha-Trihydroxy-5beta-cholestan-26-al -> H2O + NADP + 3alpha,7alpha,12alpha-Trihydroxy-5beta-cholestanate | cytosol | 1.14.15.15, 1.14.13.15 | - | -
3alpha,7alpha,12alpha-Trihydroxy-5beta-cholestanate:CoA ligase (AMP-forming) | ATP + CoA + 3alpha,7alpha,12alpha-Trihydroxy-5beta-cholestanate -> PPi + AMP + 3alpha,7alpha,12alpha-Trihydroxy-5beta-cholestanoyl-CoA | cytosol | 6.2.1.7, 6.2.1.29 | - | -
3alpha,7alpha,12alpha-trihydroxy-5beta-cholestanoate:CoA ligase(AMP-forming) | ATP + CoA + 3alpha,7alpha,12alpha-Trihydroxy-5beta-cholestanate -> PPi + AMP + (25R)-3alpha,7alpha,12alpha-Trihydroxy-5beta-cholestan-26-oyl-CoA | cytosol | 6.2.1.7, 6.2.1.29 | - | -
3alpha,7alpha,12alpha-trihydroxy-5beta-cholestan-26-oyl-CoA25-epimerase | 3 H+ + (25R)-3alpha,7alpha,12alpha-Trihydroxy-5beta-cholestan-26-oyl-CoA <-> (25S)-3alpha,7alpha,12alpha-Trihydroxy-5beta-cholestan-26-oyl-CoA | cytosol | 5.1.99.4 | - | -
3alpha,7alpha,12alpha-Trihydroxy-5beta-cholestanate:CoA ligase (AMP-forming) | 3 H+ + ATP + CoA + 3alpha,7alpha,12alpha-Trihydroxy-5beta-cholestanate -> PPi + AMP + (25S)-3alpha,7alpha,12alpha-Trihydroxy-5beta-cholestan-26-oyl-CoA | cytosol | 6.2.1.7, 6.2.1.29 | - | -
3alpha,21-dihydroxy-5alpha-pregnan-20-one:NADP+ 3-oxidoreductase(A-specific) | H+ + NADPH + Allopregnane-21-ol-3,20-dione <-> NADP + 5-alpha-THDOC | cytosol | 1.1.1.213 | - | -
5beta-dihydrotestosterone:NADP+ 4,5-oxidoreductase | H+ + NADPH + Testosterone -> NADP + 5beta-Dihydrotestosterone | cytosol | 1.3.1.3, 1.3.1.23 | NZ_CP028918_1_306960_308015 | -
(24S)-cholest-5-ene-3beta,7alpha,24-triol:NAD+ 3-oxidoreductase | NAD + (24S)-Cholest-5-ene-3beta,7alpha,24-triol <-> H+ + NADH + 7alpha,24-Dihydroxy-4-cholesten-3-one | cytosol | 1.1.1.181 | - | -
3beta-hydroxyandrost-5-en-17-one,NADPH:oxygen oxidoreductase(7alpha-hydroxylating) | H+ + O2 + NADPH + DHA -> H2O + NADP + 7alpha-OH-DHEA | cytosol | 1.14.14.23, 1.14.13.17 | - | -
5alpha-pregnane-3alpha,20alpha-diol:NADP+ oxidoreductase(A-specific) | H+ + NADPH + Allopregnan-20alpha-ol-3-one <-> NADP + Allopregnane-3alpha,20alpha-diol | cytosol | 1.1.1.213 | - | -
11beta,21-dihydroxy-5beta-pregnane-3,20-dione:NADP+4,5-oxidoreductase | H+ + NADPH + Corticosterone -> NADP + 5beta-Pregnane-11beta,21-diol-3,20-dione | cytosol | 1.3.1.3, 1.3.1.23 | NZ_CP028918_1_306960_308015 | -

Genes: NZ_CP028918_1_306960_308015, NZ_CP028918_1_3271499_3272707

Subsystem: bile acid biosynthesis, neutral pathway